# Lipid metabolism > fatty acid biosynthesis > fatty acid desaturation > trans-delta-3-hexadecenoic acid phosphatidylglycerol desaturase (FAD4)

Organism: Erigeron canadensis
Source: MapMan bin assignment (PLAZA 5.0)

Genes assigned to this bin (1):
- ECA246G1165

Identifier: 5.1.7.4
Parent bin: Lipid metabolism > fatty acid biosynthesis > fatty acid desaturation
